L-arginine biosynthesis in Loxia curvirostra

Class: Amino-acid biosynthesis. Proteins placed by automatic annotation (unreviewed entries).

Sub-pathway: L-arginine from L-ornithine and carbamoyl phosphate
Step 2 of 3: argininosuccinate synthase (EC 6.3.4.5). Genes: Ass1 (LOXCUR_R00341, A0A7K7IS21)
  L-citrulline + L-aspartate + ATP = 2-(N(omega)-L-arginino)succinate + AMP + diphosphate + H(+) [RHEA:10932]
